Lysine biosynthesis - Candidatus Campbellbacteria bacterium GW2011_OD1_34_28
KEGG pathway cgw00300
Organism: Candidatus Campbellbacteria bacterium GW2011_OD1_34_28 (Prokaryotes > Bacteria > Bacteria incertae sedis > Bacteria candidate phyla)
Genes are placed on KEGG's reference pathway by orthology. The organism may not use every step.
Only part of this genome's gene assignments is listed here.
Class: Metabolism > Amino acid metabolism

## Reactions
  meso-2,6-Diaminoheptanedioate => UDP-N-acetylmuramoyl-L-alanyl-gamma-D-glutamyl-meso-2,6-diaminopimelate. ATP + UDP-N-acetylmuramoyl-L-alanyl-D-glutamate + meso-2,6-Diaminoheptanedioate <=> ADP + Orthophosphate + UDP-N-acetylmuramoyl-L-alanyl-gamma-D-glutamyl-meso-2,6-diaminopimelate (R02788, EC 6.3.2.13). Catalysed by UDP-N-acetylmuramoyl-L-alanyl-D-glutamate--2,6-diaminopimelate ligase: UR58_C0001G0251.
